MapMan bin: Carbohydrate metabolism > nucleotide sugar biosynthesis > UDP-L-arabinose biosynthesis > salvage biosynthesis
Species: Zostera marina
Database: MapMan bin assignment (PLAZA 5.0)
Identifier: 3.13.7.2
Parent bin: Carbohydrate metabolism > nucleotide sugar biosynthesis > UDP-L-arabinose biosynthesis
Child terms with annotated genes: Carbohydrate metabolism > nucleotide sugar biosynthesis > UDP-L-arabinose biosynthesis > salvage biosynthesis > L-arabinose kinase (1)

Carbohydrate metabolism > nucleotide sugar biosynthesis > UDP-L-arabinose biosynthesis > salvage biosynthesis > L-arabinose kinase (1):
- Zosma04g18380
